Organism: Streptomyces jumonjinensis. Proteins placed by automatic annotation (unreviewed entries).

Sub-pathway: L-methionine from S-methyl-5-thio-alpha-D-ribose 1-phosphate
Step 1 of 6: S-methyl-5-thioribose-1-phosphate isomerase (EC 5.3.1.23). Genes: mtnA (FF041_04945, A0A646KBW7)
  5-(methylsulfanyl)-alpha-D-ribose 1-phosphate = 5-(methylsulfanyl)-D-ribulose 1-phosphate [RHEA:19989]

Pathway: L-methionine biosynthesis via salvage pathway (amino-acid biosynthesis) in Streptomyces jumonjinensis.
